A KEGG organism pathway
Organism: Pseudopedobacter saltans (Prokaryotes > Bacteria > Bacteroidota > Pseudopedobacter)
Genes are placed on KEGG's reference pathway by orthology. The organism may not use every step.

## Reaction sequence 1
(1) UDP-glucose => UDP-glucuronate. UDP-glucose + H2O + 2 NAD+ <=> UDP-glucuronate + 2 NADH + 2 H+ (R00286, EC 1.1.1.22). Catalysed by UDPglucose 6-dehydrogenase: Pedsa_3845.
(2) UDP-glucuronate <=> UDP-D-galacturonate (R01385, EC 5.1.3.6). Catalysed by UDP-glucuronate 4-epimerase: Pedsa_0830.

## Further reactions
beta-D-Glucuronoside => D-Glucuronate. H2O + beta-D-Glucuronoside <=> D-Glucuronate + Alcohol (R01478, EC 3.2.1.31). Catalysed by beta-glucuronidase: Pedsa_2639.
L-Gulonate <=> L-Gulono-1,4-lactone. L-Gulono-1,4-lactone + H2O <=> L-Gulonate (R02933, EC 3.1.1.17). Catalysed by gluconolactonase: Pedsa_3386.
L-Xylulose 5-phosphate => L-Ribulose 5-phosphate. L-Ribulose 5-phosphate <=> L-Xylulose 5-phosphate (R03244, EC 5.1.3.22). Catalysed by L-ribulose-5-phosphate 3-epimerase: Pedsa_0333.
L-Ribulose 5-phosphate <=> D-Xylulose 5-phosphate (R05850, EC 5.1.3.4). Catalysed by L-ribulose-5-phosphate 4-epimerase: Pedsa_0353.
L-Galactose => L-Galactono-1,4-lactone. L-Galactose + NAD+ <=> L-Galactono-1,4-lactone + NADH + H+ (R07675, EC 1.1.1.122). Catalysed by D-threo-aldose 1-dehydrogenase: Pedsa_0483.
3-Dehydro-L-gulonate <=> (4R,5S)-4,5,6-Trihydroxy-2,3-dioxohexanoate. 3-Dehydro-L-gulonate + NAD+ <=> (4R,5S)-4,5,6-Trihydroxy-2,3-dioxohexanoate + NADH + H+ (R02637, EC 1.1.1.130). Catalysed by 3-dehydro-L-gulonate 2-dehydrogenase: Pedsa_2698.
3-Dehydro-L-gulonate <=> (4R,5S)-4,5,6-Trihydroxy-2,3-dioxohexanoate. 3-Dehydro-L-gulonate + NADP+ <=> (4R,5S)-4,5,6-Trihydroxy-2,3-dioxohexanoate + NADPH + H+ (R02639, EC 1.1.1.130). Catalysed by 3-dehydro-L-gulonate 2-dehydrogenase: Pedsa_2698.

Name of this pathway: Ascorbate and aldarate metabolism - Pseudopedobacter saltans
KEGG pathway psn00053
Class: Metabolism > Carbohydrate metabolism

## Modules complete in this genome
UDP-GlcA/GalA biosynthesis, UDP-Glc => UDP-GlcA => UDP-GalA (M00999)
